Organism: Mus musculus
Source: Rat Genome Database disease ontology annotations
Further genes annotated only to more specific terms: 657
Evidence codes: ISO sequence orthology

Genes annotated directly (119):
- Ano4 (anoctamin 4): ISO from CTD PMID:20098672
- Myo6 (myosin VI): ISO from CTD PMID:20098672
- Rad51b (RAD51 paralog B): ISO from CTD PMID:20098672
- Pmaip1 (phorbol-12-myristate-13-acetate-induced protein 1): ISO from CTD PMID:20098672
- Dscam (DS cell adhesion molecule): ISO from CTD PMID:20098672
- Gsk3b (glycogen synthase kinase 3 beta): treatment, ISO PMID:30188517
- Akap7 (A kinase anchor protein 7): ISO from CTD PMID:20098672
- Macrod2 (mono-ADP ribosylhydrolase 2): ISO from CTD PMID:20098672
- Farp1 (FERM, ARH/RhoGEF and pleckstrin domain protein 1): ISO from CTD PMID:20098672
- Npy (neuropeptide Y): ISO from CTD PMID:19063928
- Ablim1 (actin-binding LIM protein 1): ISO from CTD PMID:20098672
- Bpifa2 (BPI fold containing family A, member 2): ISO from CTD PMID:20098672
- Abcc4 (ATP-binding cassette, sub-family C member 4): ISO from CTD PMID:20098672
- Chchd3 (coiled-coil-helix-coiled-coil-helix domain containing 3): ISO from CTD PMID:20098672
- Fam184b (family with sequence similarity 184, member B): ISO from CTD PMID:20098672
- Cadps2 (Ca2+-dependent activator protein for secretion 2): ISO from CTD PMID:20098672
- Klf12 (Kruppel-like transcription factor 12): ISO from CTD PMID:20098672
- Fkbp15 (FK506 binding protein 15): ISO from CTD PMID:20098672
- Limch1 (LIM and calponin homology domains 1): ISO from CTD PMID:20098672
- Cxcl14 (C-X-C motif chemokine ligand 14): ISO from CTD PMID:20098672
- Msra (methionine sulfoxide reductase A): ISO from CTD PMID:20098672
- Mpp7 (membrane protein, palmitoylated 7 (MAGUK p55 subfamily member 7)): ISO from CTD PMID:20098672
- Pde1c (phosphodiesterase 1C): ISO from CTD PMID:20098672
- Ttc21b (tetratricopeptide repeat domain 21B): ISO from CTD PMID:20098672
- Ddx1 (DEAD box helicase 1): ISO from CTD PMID:20098672
- Wdr11 (WD repeat domain 11): ISO from CTD PMID:20098672
- Syne1 (spectrin repeat containing, nuclear envelope 1): ISO from CTD PMID:20098672
- 2900092C05Rik (RIKEN cDNA 2900092C05 gene): ISO from CTD PMID:20098672
- Fasl (Fas ligand): ISO PMID:15644446
- Ctnna3 (catenin alpha 3): ISO from CTD PMID:20098672
- Myo5c (myosin VC): ISO from CTD PMID:20098672
- Dnah8 (dynein, axonemal, heavy chain 8): ISO from CTD PMID:20098672
- Xkr4 (XK related 4): ISO from CTD PMID:20098672
- Ehhadh (enoyl-Coenzyme A, hydratase/3-hydroxyacyl Coenzyme A dehydrogenase): ISO from CTD PMID:20098672
- Zfp366 (zinc finger protein 366): ISO from CTD PMID:20098672
- Lrmda (leucine rich melanocyte differentiation associated): ISO from CTD PMID:20098672
- Cd274 (CD274 antigen): ISO from CTD PMID:20098672
- Cers6 (ceramide synthase 6): ISO from CTD PMID:20098672
- Cnr1 (cannabinoid receptor 1): ISO from CTD PMID:18690112
- Nrcam (neuronal cell adhesion molecule): ISO from CTD PMID:16123759
- Insr (insulin receptor): ISO from CTD PMID:20098672
- Polr1d (polymerase (RNA) I polypeptide D): ISO from CTD PMID:20098672
- Frmd4a (FERM domain containing 4A): ISO from CTD PMID:20098672
- Slc22a3 (solute carrier family 22 (organic cation transporter), member 3): ISO from CTD PMID:17010131
- Grm5 (glutamate receptor, metabotropic 5): ISO from CTD PMID:20098672
- Nrxn3 (neurexin III): ISO from CTD PMID:20098672
- Slc18a2 (solute carrier family 18 (vesicular monoamine), member 2): ISO PMID:17683483
- Appl2 (adaptor protein, phosphotyrosine interaction, PH domain and leucine zipper containing 2): ISO from CTD PMID:20098672
- Slc10a2 (solute carrier family 10, member 2): ISO from CTD PMID:20098672
- Atp1b1 (ATPase, Na+/K+ transporting, beta 1 polypeptide): ISO from CTD PMID:20098672
- Tmprss7 (transmembrane serine protease 7): ISO from CTD PMID:20098672
- Thsd4 (thrombospondin, type I, domain containing 4): ISO from CTD PMID:20098672
- Oprd1 (opioid receptor, delta 1): ISO from CTD PMID:17622222
- Slk (STE20-like kinase): ISO from CTD PMID:20098672
- Grm7 (glutamate receptor, metabotropic 7): ISO from CTD PMID:20098672
- Cyp2d22 (cytochrome P450, family 2, subfamily d, polypeptide 22): ISO from CTD PMID:17089107
- Xylt1 (xylosyltransferase 1): ISO from CTD PMID:20098672
- Pten (phosphatase and tensin homolog): ISO PMID:16474401
- Etv6 (ets variant 6): ISO from CTD PMID:20098672
- Chd1l (chromodomain helicase DNA binding protein 1-like): ISO from CTD PMID:20098672
- Aff3 (AF4/FMR2 family, member 3): ISO from CTD PMID:20098672
- Hspa12a (heat shock protein family A (Hsp70) member 12A): ISO from CTD PMID:20098672
- Prkce (protein kinase C, epsilon): ISO from CTD PMID:20098672
- Hycc1 (hyccin PI4KA lipid kinase complex subunit 1): ISO from CTD PMID:20098672
- Grik2 (glutamate receptor, ionotropic, kainate 2 (beta 2)): ISO from CTD PMID:20098672
- Mknk1 (MAP kinase-interacting serine/threonine kinase 1): ISO from CTD PMID:20098672
- Htr2c (5-hydroxytryptamine (serotonin) receptor 2C): ISO PMID:16474401
- Nme7 (NME/NM23 family member 7): ISO from CTD PMID:20098672
- Slc2a13 (solute carrier family 2 (facilitated glucose transporter), member 13): ISO from CTD PMID:20098672
- Chrna5 (cholinergic receptor, nicotinic, alpha polypeptide 5): ISO from CTD PMID:20438829
- Colec12 (collectin sub-family member 12): ISO from CTD PMID:20098672
- Csrnp3 (cysteine-serine-rich nuclear protein 3): ISO from CTD PMID:20098672
- Drd2 (dopamine receptor D2): ISO from CTD PMID:16901644
- Cftr (CF transmembrane conductance regulator): ISO from CTD PMID:20098672
- Slc6a4 (solute carrier family 6 (neurotransmitter transporter, serotonin), member 4): ISO from CTD PMID:19272758
- Prpf4 (pre-mRNA processing factor 4): ISO from CTD PMID:20098672
- Zfp606 (zinc finger protein 606): ISO from CTD PMID:20098672
- Bcar3 (breast cancer anti-estrogen resistance 3): ISO from CTD PMID:20098672
- Sema6d (sema domain, transmembrane domain (TM), and cytoplasmic domain, (semaphorin) 6D): ISO from CTD PMID:20098672
- Cdcp1 (CUB domain containing protein 1): ISO from CTD PMID:20098672
- Xpo6 (exportin 6): ISO from CTD PMID:20098672
- Adarb2 (adenosine deaminase, RNA-specific, B2): ISO from CTD PMID:20098672
- Gria4 (glutamate receptor, ionotropic, AMPA4 (alpha 4)): ISO from CTD PMID:20098672
- Samd4 (sterile alpha motif domain containing 4): ISO from CTD PMID:20098672
- Patj (PATJ, crumbs cell polarity complex component): ISO from CTD PMID:20098672
- Zfp804a (zinc finger protein 804A): ISO from CTD PMID:20098672
- Csmd3 (CUB and Sushi multiple domains 3): ISO from CTD PMID:20098672
- Piwil1 (piwi-like RNA-mediated gene silencing 1): ISO from CTD PMID:20098672
- Csrp3 (cysteine and glycine-rich protein 3): ISO from CTD PMID:20098672
- Chrm2 (cholinergic receptor, muscarinic 2, cardiac): ISO from CTD PMID:20393457
- Tenm2 (teneurin transmembrane protein 2): ISO from CTD PMID:20098672
- Tiam2 (T cell lymphoma invasion and metastasis 2): ISO from CTD PMID:20098672
- Fhit (fragile histidine triad gene): ISO from CTD PMID:20098672
- Qsox1 (quiescin Q6 sulfhydryl oxidase 1): ISO from CTD PMID:20098672
- Pbx1 (pre B cell leukemia homeobox 1): ISO from CTD PMID:20098672
- Oprm1 (opioid receptor, mu 1): ISO from CTD PMID:27192616
- Or51e1 (olfactory receptor family 51 subfamily E member 1): ISO from CTD PMID:20098672
- Parva (parvin, alpha): ISO from CTD PMID:20098672
- Agbl4 (ATP/GTP binding protein-like 4): ISO from CTD PMID:20098672
- Rtl6 (retrotransposon Gag like 6): ISO from CTD PMID:20098672
- Fhod3 (formin homology 2 domain containing 3): ISO from CTD PMID:20098672
- Pla2r1 (phospholipase A2 receptor 1): ISO from CTD PMID:20098672
- Faah (fatty acid amide hydrolase): ISO from CTD PMID:12060782; ISO PMID:12060782; ISO PMID:16972078; 1 more | susceptibility, ISO from OMIM
- Rhbdd3 (rhomboid domain containing 3): ISO from CTD PMID:20098672
- C330018D20Rik (RIKEN cDNA C330018D20 gene): ISO from CTD PMID:20098672
- Dock1 (dedicator of cytokinesis 1): ISO from CTD PMID:20098672
- Fam184a (family with sequence similarity 184, member A): ISO from CTD PMID:20098672
- Disc1 (disrupted in schizophrenia 1): severity, ISO PMID:15657124
- Slc45a2 (solute carrier family 45, member 2): ISO from CTD PMID:20098672
- Ldlrad3 (low density lipoprotein receptor class A domain containing 3): ISO from CTD PMID:20098672
- Eipr1 (EARP complex and GARP complex interacting protein 1): ISO from CTD PMID:20098672
- Csmd1 (CUB and Sushi multiple domains 1): ISO from CTD PMID:20098672
- Mpc1 (mitochondrial pyruvate carrier 1): ISO from CTD PMID:20098672
- Prkch (protein kinase C, eta): ISO from CTD PMID:20098672
- Pacs1 (phosphofurin acidic cluster sorting protein 1): ISO from CTD PMID:20098672
- Spmip5 (sperm microtubule inner protein 5): ISO from CTD PMID:20098672
- Cdh13 (cadherin 13): ISO from CTD PMID:20098672; ISO PMID:28387990
- Ccdc91 (coiled-coil domain containing 91): ISO from CTD PMID:20098672
- Pcdh15 (protocadherin 15): ISO from CTD PMID:20098672

Disease: substance-related disorder
A disease of mental health involving the abuse or dependence on a substance that is ingested in order to produce a high, alter one's senses, or otherwise affect functioning.
Identifier: DOID:303
Synonyms: organic mental disorders, substance induced; PSAB; substance-related disorders; substance use disorder; substance use disorders
Parent terms: is a disease of mental health; is a Chemically-Induced Disorders
Child terms with annotated genes: withdrawal disorder (128); substance abuse (277); phencyclidine abuse (6); substance-induced psychosis (100); Inhalant Abuse (1); Alcohol-Related Disorders (471); Narcotic-Related Disorders (118); Cocaine-Related Disorders (182); neonatal abstinence syndrome (6); substance dependence (245)
